L-threonine biosynthesis in Affinirhizobium rhizoryzae

Class: Amino-acid biosynthesis. Proteins placed by automatic annotation (unreviewed entries).

Sub-pathway: L-threonine from L-aspartate
Step 1 of 5: aspartate kinase (EC 2.7.2.4). Genes: GGQ72_003108 (A0A7W6LK48)
  L-aspartate + ATP = 4-phospho-L-aspartate + ADP [RHEA:23776]
Step 2 of 5: aspartate-semialdehyde dehydrogenase (EC 1.2.1.11). Genes: asd (GGQ72_003915, A0A7W6LJ84)
  L-aspartate 4-semialdehyde + phosphate + NADP(+) = 4-phospho-L-aspartate + NADPH + H(+) [RHEA:24284]
Step 4 of 5: homoserine kinase (EC 2.7.1.39). Genes: thrB (GGQ72_001441, A0A7W6LGS2)
  L-homoserine + ATP = O-phospho-L-homoserine + ADP + H(+) [RHEA:13985]
Step 5 of 5: threonine synthase (EC 4.2.3.1). Genes: GGQ72_001425 (A0A7W6LEU9)
  O-phospho-L-homoserine + H2O = L-threonine + phosphate [RHEA:10840]

Not placed at a step:
Other members. Genes: GGQ72_000767 (A0A7W6LFB3)
